Reactions with no subsystem in Xanthomonas phaseoli pv. manihotis str. CIO151 (part 1 of 3)
Subsystem of Xam_Biomass&Xanthan(completed_mar15)_model (davidoctaviobotero/Xpm_metabolic_model), a genome-scale metabolic model of Xanthomonas phaseoli pv. manihotis str. CIO151. It holds 699 reactions and 428 genes.

1. ACACT1
   Acetoacetyl-CoA + CoA <=> 2 Acetyl-CoA  (cytosol)
   Genes: (1185660.4.peg.1581 or 1185660.4.peg.193 or 1185660.4.peg.2235) or (1185660.4.peg.2235 or 1185660.4.peg.709 or 1185660.4.peg.193 or 1185660.4.peg.1581)

2. MNXR14578
   Acetyl-CoA + Oxaloacetate <=> Malonyl CoA C24H33N7O19P3S + Pyruvate  (cytosol)
   Genes: 1185660.4.peg.3128

3. MNXR8203
   MNXM4735 + CoA <=> Anthranilate + Malonyl CoA C24H33N7O19P3S  (cytosol)
   Genes: 1185660.4.peg.1287

4. MNXR8328
   MNXM4718 + Diphosphate <=> Anthranilate + ATP C10H12N5O13P3  (cytosol)
   Genes: 1185660.4.peg.1286

5. MNXR8994
   CoA + Malonate semialdehyde + NADP+ <=> H+ + Malonyl CoA C24H33N7O19P3S + NADPH  (cytosol)
   Genes: 1185660.4.peg.2630

6. MNXR6030
   L-3-Amino-isobutanoate + Pyruvate <=> L-Alanine + mmsa  (cytosol)
   Genes: 1185660.4.peg.2108 or 1185660.4.peg.2124

7. Biomass
   0.00309647 10-Formyltetrahydrofolate + 0.00309647 2-Demethylmenaquinone 8 + 0.00309647 5-Methyltetrahydrofolate + 0.00309647 ACP + 0.010648 MNXM5124 + 0.010648 MNXM5129 + 0.00309647 MNXM57 + 0.010648 MNXM6175 + 0.010648 MNXM6297 + 0.010648 MNXM6440 + 0.010648 MNXM7294 + 0.010648 MNXM7305 + 0.0250106 MNXM7630 + 0.00309647 Adenosylcobalamin + 0.427934 L-Alanine + 0.00309647 S-Adenosyl-L-methionine + 0.246697 L-Arginine + 0.200831 L-Asparagine + 0.200831 L-Aspartate + 40.1102 ATP C10H12N5O13P3 + 0.00309647 Calcium + 0.00309647 Chloride + 0.00309647 CoA + 0.00309647 Co2+ + 0.0250106 Core oligosaccharide lipid A + 0.0841036 CTP C9H12N3O14P3 + 0.00309647 Copper + 0.0761465 L-Cysteine + 0.0160207 DATP C10H12N5O12P3 + 0.0160207 DCTP C9H12N3O13P3 + 0.0160207 DGTP C10H12N5O13P3 + DNA + 0.0250106 Di trans poly cis Undecaprenyl diphosphate C55H89O7P2 + 0.0160207 DTTP C10H13N2O14P3 + 0.00309647 FAD + 0.00309647 Fe2+ + 0.00309647 Iron (Fe3+) + 0.219088 L-Glutamine + 0.219088 L-Glutamate + 0.50987 Glycine + 0.135407 GTP C10H12N5O14P3 + 35.5403 H2O + 0.0792636 L-Histidine + 0.241799 L-Isoleucine + 0.00309647 Potassium + 0.375389 L-Leucine + 0.285438 L-Lysine + 0.127801 L-Methionine + 0.00309647 Magnesium + 0.00309647 Manganese + 0.00309647 Menaquinone 8 + 0.00309647 NAD+ + 0.00309647 NADP+ + 0.010648 Phosphatidylethanolamine (dioctadecanoyl, n-C18:0) + 0.010648 Phosphatidylglycerol (dioctadecanoyl, n-C18:0) + 0.154519 L-Phenylalanine + 0.00309647 Protoheme C34H30FeN4O4 + 0.184355 L-Proline + protein + 0.00309647 Putrescine + 0.00309647 Pyridoxal 5'-phosphate + 0.00309647 Ubiquinone-8 + 0.00309647 Riboflavin C17H20N4O6 + RNA c + 0.179456 L-Serine + 0.00309647 Siroheme C42H36FeN4O16 + 0.00309647 Sulfate + 0.00309647 Spermidine + 0.00309647 5,6,7,8-Tetrahydrofolate + 0.00309647 Thiamine diphosphate + 0.211073 L-Threonine + 0.0472019 L-Tryptophan + 0.120677 L-Tyrosine + 0.0908319 UTP C9H11N2O15P3 + 0.352233 L-Valine + 0.00309647 Zinc => BIOMASS + 0.0250106 MNXM5258 + 40 ADP C10H12N5O10P2 + 0.00309647 Apoprotein + 0.00309647 Cobinamide + 0.00309647 5,6-Dimethylbenzimidazole + 40.0562 H+ + 39.9969 Phosphate + 0.484601 Diphosphate  (cytosol)
   Genes: unknown gene

8. EX_Biomass_e
   BIOMASS =>  (cytosol)
   Genes: unknown gene

9. OF_Biomass_Synthesis
   0.2 BIOMASS + 0.8 MNXM22459 =>  (cytosol)
   Genes: unknown gene

10. MNXR28652
   MNXM8675 + H+ + Undecaprenyl phosphate <=> MNXM5258 + Prenol-45n teichoic acid  (cytosol)
   Genes: unknown gene and (1185660.4.peg.4401 or 1185660.4.peg.3488)

11. MNXR28653
   MNXM5258 + Prenol-45n teichoic acid-glucose substituted <=> MNXM8674 + H+ + Undecaprenyl phosphate  (cytosol)
   Genes: (1185660.4.peg.3488 or 1185660.4.peg.4401) and unknown gene

12. MNXR28654
   MNXM12741 + MNXM5258 <=> MNXM8673 + H+ + Undecaprenyl phosphate  (cytosol)
   Genes: (1185660.4.peg.3488 or 1185660.4.peg.4401) and unknown gene

13. MNXR65498
   MNXM1136 + UDP C9H11N2O12P2 <=> Undecaprenyl phosphate + Uridine 5''-diphospho-{beta}-4-deoxy-4-formamido-L-arabinose  (cytosol)
   Genes: 1185660.4.peg.706

14. MNXR67415
   MNXM5258 + Undecaprenyl-diphospho-N-acetylmuramoyl-(N-acetylglucosamine)-L-ala-D-glu-meso-2,6-diaminopimeloyl-D-ala-D-ala <=> MNXM7630 + Di trans poly cis Undecaprenyl diphosphate C55H89O7P2 + H+  (cytosol)
   Genes: 1185660.4.peg.3213 or 1185660.4.peg.2843

15. MNXR55989
   Di trans poly cis Undecaprenyl diphosphate C55H89O7P2 + H2O => H+ + Phosphate + Undecaprenyl phosphate  (cytosol)
   Genes: 1185660.4.peg.181

16. MNXR55990
   Di trans poly cis Undecaprenyl diphosphate C55H89O7P2 + 8 Diphosphate <=> Farnesyl diphosphate + 8 Isopentenyl diphosphate  (cytosol)
   Genes: 1185660.4.peg.1659

17. MNXR57329
   MNXM3403 + Diphosphate <=> Farnesyl diphosphate  (cytosol)
   Genes: 1185660.4.peg.2632

18. rxn12008 (rxn12008_c0), EC 2.5.1.-
   All-trans-Heptaprenyl diphosphate + Isopentenyl diphosphate => MNXM53112 + Diphosphate  (cytosol)
   Genes: 1185660.4.peg.2670 or 1185660.4.peg.3117

19. gumD
   Di trans poly cis Undecaprenyl diphosphate C55H89O7P2 + UDPglucose => MXNM5615 + UMP C9H11N2O9P  (cytosol)
   Genes: 1185660.4.peg.2505

20. gumM
   MXNM5615 + UDPglucose => MNXM5639 + UMP C9H11N2O9P  (cytosol)
   Genes: 1185660.4.peg.2496

21. gumH
   MNXM5639 + GDP-D-mannose + H+ => MNXM2971 + GDP C10H12N5O11P2  (cytosol)
   Genes: 1185660.4.peg.2501

22. gumK
   MNXM2971 + H+ + UDP-D-glucuronate => MNXM2980 + UDP C9H11N2O12P2  (cytosol)
   Genes: 1185660.4.peg.2498

23. gumI
   MNXM2980 + GDP-D-mannose => MNXM3223 + GDP C10H12N5O11P2 + H+  (cytosol)
   Genes: 1185660.4.peg.2500

24. gumF
   MNXM3223 + Acetyl-CoA => MNXM8499 + CoA  (cytosol)
   Genes: 1185660.4.peg.2503

25. gumL
   MNXM8499 + Phosphoenolpyruvate => MNXM10150 + Phosphate  (cytosol)
   Genes: 1185660.4.peg.2497

26. gumBCEJ
   MNXM10150 + MNXM12362 => MNXM22459 + Di trans poly cis Undecaprenyl diphosphate C55H89O7P2  (cytosol)
   Genes: 1185660.4.peg.2507 and 1185660.4.peg.2506 and 1185660.4.peg.2504 and 1185660.4.peg.2499

27. gumG
   MNXM8499 + Acetyl-CoA => MNXM12362 + CoA  (cytosol)
   Genes: 1185660.4.peg.2502

28. MNXR55674
   LipidX HP + UDP-2,3-bis(3-hydroxytetradecanoyl)glucosamine <=> H+ + Lipid A Disaccharide + UDP C9H11N2O12P2  (cytosol)
   Genes: 1185660.4.peg.1650

29. MNXR59665
   MNXM5582 + 2 H+ + UDP C9H11N2O12P2 <=> MNXM2794 + MNXM5324  (cytosol)
   Genes: 1185660.4.peg.2152

30. MNXR65450
   MNXM4549 + H+ + UDP C9H11N2O12P2 <=> MNXM4550 + UDPgalactose  (cytosol)
   Genes: 1185660.4.peg.1650

31. UDP-alpha-D-glucose:glycogenin alpha-D-glucosyltransferase (rxn06453_c0), EC 2.4.1.186
   MNXM8658 + UDP C9H11N2O12P2 <=> MNXM93437 + UDPglucose  (cytosol)
   Genes: 1185660.4.peg.2519

32. MNXR94192
   MNXM92389 + UDPglucose => Glucosyl-inner core oligosaccharide lipid A + 5 H+ + UDP C9H11N2O12P2  (cytosol)
   Genes: unknown gene

33. MNXR46338
   MNXM8263 + H2O <=> L-Alanine + L-Glutamate  (cytosol)
   Genes: (1185660.4.peg.3572 or 1185660.4.peg.1672) or 1185660.4.peg.3472 or 1185660.4.peg.3347 or 1185660.4.peg.231 or 1185660.4.peg.3858 or 1185660.4.peg.231

34. MNXR63966
   MNXM40494 + H2O <=> L-Alanine + L-Aspartate  (cytosol)
   Genes: (1185660.4.peg.3572 or 1185660.4.peg.1672) or 1185660.4.peg.3472 or 1185660.4.peg.3347 or 1185660.4.peg.231 or 1185660.4.peg.3858 or 1185660.4.peg.231

35. MNXR63967
   MNXM40495 + H2O <=> L-Alanine + L-Glutamine  (cytosol)
   Genes: (1185660.4.peg.3572 or 1185660.4.peg.1672) or 1185660.4.peg.3472 or 1185660.4.peg.3347 or 1185660.4.peg.231 or 1185660.4.peg.3858 or 1185660.4.peg.231

36. MNXR63968
   MNXM15783 + H2O <=> L-Alanine + Glycine  (cytosol)
   Genes: (1185660.4.peg.1672 or 1185660.4.peg.3572) or 1185660.4.peg.3472 or 1185660.4.peg.3347 or 1185660.4.peg.231 or 1185660.4.peg.3858 or 1185660.4.peg.231

37. MNXR63969
   L-Alanine + L-Histidine <=> MNXM40496 + H2O  (cytosol)
   Genes: (1185660.4.peg.1672 or 1185660.4.peg.3572) or 1185660.4.peg.3472 or 1185660.4.peg.3347 or 1185660.4.peg.231 or 1185660.4.peg.3858 or 1185660.4.peg.231

38. MNXR80876
   MNXM8868 + H2O + H+ <=> L-Alanine + L-Methionine  (cytosol)
   Genes: (1185660.4.peg.1672 or 1185660.4.peg.3572) or 1185660.4.peg.3472 or 1185660.4.peg.3347 or 1185660.4.peg.231 or 1185660.4.peg.3858 or 1185660.4.peg.231

39. MNXR80879
   L-Alanine + L-Threonine <=> MNXM8264 + H2O  (cytosol)
   Genes: (1185660.4.peg.3572 or 1185660.4.peg.1672) or 1185660.4.peg.3472 or 1185660.4.peg.3347 or 1185660.4.peg.231 or 1185660.4.peg.3858 or 1185660.4.peg.231

40. MNXR2930
   MNXM123 + S-Methyl-L-methionine <=> H+ + 2 L-Methionine  (cytosol)
   Genes: 1185660.4.peg.1633

41. MNXR3495
   5-Methyltetrahydrofolate + MNXM123 <=> L-Methionine + 5,6,7,8-Tetrahydrofolate  (cytosol)
   Genes: 1185660.4.peg.1415 or 1185660.4.peg.1417

42. MNXR63965
   Glycine + L-Methionine <=> MNXM55287 + H2O  (cytosol)
   Genes: (1185660.4.peg.3572 or 1185660.4.peg.1672) or 1185660.4.peg.3472 or 1185660.4.peg.3347 or 1185660.4.peg.231 or 1185660.4.peg.3858 or 1185660.4.peg.231

43. MNXR7613
   5mthglu + MNXM123 <=> Tetrahydropteroyltri L glutamate C24H34N8O12 + L-Methionine  (cytosol)
   Genes: 1185660.4.peg.339

44. MNXR29256
   S-Adenosyl-L-methionine + Tetrahydropteroyltri L glutamate C24H34N8O12 => 5mthglu + S-Adenosyl-L-homocysteine + H+  (cytosol)
   Genes: 1185660.4.peg.339

45. MNXR5475
   S-Adenosyl-L-methionine + Uroporphyrinogen III <=> MNXM2152 + S-Adenosyl-L-homocysteine + H+  (cytosol)
   Genes: 1185660.4.peg.2204

46. MNXR6043
   MNXM2152 + S-Adenosyl-L-methionine <=> S-Adenosyl-L-homocysteine + Dihydrosirohydrochlorin  (cytosol)
   Genes: 1185660.4.peg.2204

47. MNXR578
   MNXM123 + Adenosine <=> S-Adenosyl-L-homocysteine + H2O  (cytosol)
   Genes: 1185660.4.peg.847 or 1185660.4.peg.1888

48. MNXR7721
   MNXM1988 + S-Adenosyl-L-methionine <=> MNXM1920 + S-Adenosyl-L-homocysteine + H+  (cytosol)
   Genes: 1185660.4.peg.1826

49. MNXR81103
   S-Adenosyl-L-homocysteine + H+ + Menaquinone 7 C46H64O2 => MNXM715 + S-Adenosyl-L-methionine  (cytosol)
   Genes: unknown gene

50. MNXR79883
   MNXM715 + CO2 + H+ + NADH + Diphosphate => 1,4-Dihydroxy-2-naphthoate + All-trans-Heptaprenyl diphosphate + NAD+  (cytosol)
   Genes: unknown gene

51. MNXR2929
   MNXM123 + S-Adenosyl-L-methionine => S-Adenosyl-L-homocysteine + H+ + L-Methionine  (cytosol)
   Genes: 1185660.4.peg.1633

52. MNXR8221
   3 5-Methylthioadenosine + MNXM2055 + 3 H+ <=> 3 S-Adenosyl-L-methionine  (cytosol)
   Genes: 1185660.4.peg.3364 or 1185660.4.peg.3699

53. MNXR85363
   MNXM5555 + S-Adenosyl-L-methionine => S-Adenosyl-L-homocysteine + Ubiquinone-8  (cytosol)
   Genes: unknown gene

54. GHMT
   Glycine + H2O + 5,10-Methylenetetrahydrofolate <=> L-Serine + 5,6,7,8-Tetrahydrofolate  (cytosol)
   Genes: 1185660.4.peg.772

55. MNXR14768
   MNXM123 + L-Serine <=> MNXM7231 + H2O  (cytosol)
   Genes: (1185660.4.peg.4405 or 1185660.4.peg.3491) or (1185660.4.peg.3491 or 1185660.4.peg.4405)

56. MNXR15065
   MNXM7231 + H+ + Succinate <=> L-Cysteine + O-Succinyl-L-homoserine  (cytosol)
   Genes: 1185660.4.peg.2760

57. MNXR29604
   L-Cysteine + Glycine <=> MNXM8666 + H2O  (cytosol)
   Genes: (1185660.4.peg.1672 or 1185660.4.peg.3572) or 1185660.4.peg.3472 or 1185660.4.peg.3347 or 1185660.4.peg.231 or 1185660.4.peg.3858 or 1185660.4.peg.231

58. MNXR79604
   MNXM7231 + Acetate + H+ <=> O Acetyl L homoserine C6H11NO4 + L-Cysteine  (cytosol)
   Genes: 1185660.4.peg.2760

59. MNXR93698
   MNXM7231 + H2O => 2-Oxobutanoate + L-Cysteine + Ammonium  (cytosol)
   Genes: 1185660.4.peg.3490 or 1185660.4.peg.4403

60. MNXR14719
   2-Oxobutanoate + CO2 + NADH <=> NAD+ + D-erythro-3-Methylmalate  (cytosol)
   Genes: 1185660.4.peg.3285

61. MNXR28683
   MNXM8379 + L-Serine => MNXM11393 + CMP C9H12N3O8P + 2 H+  (cytosol)
   Genes: 1185660.4.peg.2356 or 1185660.4.peg.3482

62. MNXR28689
   MNXM11393 + 2 H+ <=> MNXM7305 + CO2  (cytosol)
   Genes: 1185660.4.peg.2635

63. MNXR17268
   MNXM1516 + CMP C9H12N3O8P + H+ <=> MNXM3424 + CDPethanolamine C11H19N4O11P2  (cytosol)
   Genes: 1185660.4.peg.819

64. MNXR17265
   MNXM1516 + H2O <=> MNXM3424 + Ethanolamine phosphate C2H7NO4P + H+  (cytosol)
   Genes: 1185660.4.peg.1053 or 1185660.4.peg.2892

65. MNXR85428
   MNXM3421 + CMP C9H12N3O8P + H+ <=> 1-alkyl 2-acylglycerol + CDPethanolamine C11H19N4O11P2  (cytosol)
   Genes: 1185660.4.peg.819

66. MNXR28716
   MNXM11392 + CMP C9H12N3O8P <=> MNXM8379 + Glycerol 3-phosphate  (cytosol)
   Genes: 1185660.4.peg.496 or 1185660.4.peg.2313

67. MNXR80501
   MNXM8379 + Diphosphate <=> MNXM6580 + CTP C9H12N3O14P3  (cytosol)
   Genes: 1185660.4.peg.1658 or 1185660.4.peg.503

68. MNXR28710
   MNXM7958 + ATP C10H12N5O13P3 <=> MNXM6580 + ADP C10H12N5O10P2  (cytosol)
   Genes: 1185660.4.peg.885

69. KDOCT
   CTP C9H12N3O14P3 + 3-Deoxy-D-manno-2-octulosonate => CMP-3-deoxy-D-manno-octulosonate + Diphosphate  (cytosol)
   Genes: 1185660.4.peg.2317 or (1185660.4.peg.1658 or 1185660.4.peg.503)

70. MNXR71295
   MNXM3941 + Diphosphate <=> MNXM1491 + CTP C9H12N3O14P3 + H+  (cytosol)
   Genes: 1185660.4.peg.1763

71. MNXR80502
   MNXM8377 + Diphosphate <=> MNXM6573 + CTP C9H12N3O14P3  (cytosol)
   Genes: 1185660.4.peg.503 or 1185660.4.peg.1658

72. MNXR28711
   MNXM7956 + ATP C10H12N5O13P3 <=> MNXM6573 + ADP C10H12N5O10P2  (cytosol)
   Genes: 1185660.4.peg.885

73. MNXR80503
   MNXM8382 + Diphosphate <=> MNXM6583 + CTP C9H12N3O14P3  (cytosol)
   Genes: 1185660.4.peg.1658 or 1185660.4.peg.503

74. MNXR28712
   MNXM7961 + ATP C10H12N5O13P3 <=> MNXM6583 + ADP C10H12N5O10P2  (cytosol)
   Genes: 1185660.4.peg.885

75. MNXR80504
   MNXM8381 + Diphosphate <=> MNXM6582 + CTP C9H12N3O14P3  (cytosol)
   Genes: 1185660.4.peg.1658 or 1185660.4.peg.503

76. MNXR28713
   MNXM7960 + ATP C10H12N5O13P3 <=> MNXM6582 + ADP C10H12N5O10P2  (cytosol)
   Genes: 1185660.4.peg.885

77. MNXR80505
   MNXM8378 + Diphosphate <=> MNXM6574 + CTP C9H12N3O14P3  (cytosol)
   Genes: 1185660.4.peg.503 or 1185660.4.peg.1658

78. MNXR28714
   MNXM7957 + ATP C10H12N5O13P3 <=> MNXM6574 + ADP C10H12N5O10P2  (cytosol)
   Genes: 1185660.4.peg.885

79. MNXR80506
   MNXM8380 + Diphosphate <=> MNXM6581 + CTP C9H12N3O14P3  (cytosol)
   Genes: 1185660.4.peg.1658 or 1185660.4.peg.503

80. MNXR28715
   MNXM7959 + ATP C10H12N5O13P3 <=> MNXM6581 + ADP C10H12N5O10P2  (cytosol)
   Genes: 1185660.4.peg.885

81. MNXR28660
   Glycerol 3-phosphate + Tetradecanoyl-CoA (n-C14:0CoA) => 1-tetradecanoyl-sn-glycerol 3-phosphate + CoA  (cytosol)
   Genes: 1185660.4.peg.4105

82. MNXR94333
   1-tetradecanoyl-sn-glycerol 3-phosphate + Tetradecanoyl-CoA (n-C14:0CoA) => CoA + 1,2-ditetradecanoyl-sn-glycerol 3-phosphate  (cytosol)
   Genes: 1185660.4.peg.176 or 1185660.4.peg.487 or 1185660.4.peg.502

83. MNXR94180
   ADP C10H12N5O10P2 + H+ + 1,2-ditetradecanoyl-sn-glycerol 3-phosphate <=> MNXM2902 + ATP C10H12N5O13P3  (cytosol)
   Genes: 1185660.4.peg.885

84. MNXR28662
   MNXM5741 + Glycerol 3-phosphate => MNXM9620 + CoA  (cytosol)
   Genes: 1185660.4.peg.4105

85. MNXR28671
   MNXM5741 + MNXM9620 => MNXM6580 + CoA + H+  (cytosol)
   Genes: 1185660.4.peg.487 or 1185660.4.peg.176 or 1185660.4.peg.502

86. MNXR28663
   MNXM5742 + Glycerol 3-phosphate => MNXM9603 + CoA  (cytosol)
   Genes: 1185660.4.peg.4105

87. MNXR28672
   MNXM5742 + MNXM9603 => MNXM6573 + CoA + H+  (cytosol)
   Genes: 1185660.4.peg.487 or 1185660.4.peg.176 or 1185660.4.peg.502

88. MNXR28664
   MNXM5743 + Glycerol 3-phosphate => MNXM9623 + CoA  (cytosol)
   Genes: 1185660.4.peg.4105

89. MNXR28673
   MNXM5743 + MNXM9623 => MNXM6583 + CoA + H+  (cytosol)
   Genes: 1185660.4.peg.502 or 1185660.4.peg.176 or 1185660.4.peg.487

90. MNXR28665
   MNXM5744 + Glycerol 3-phosphate => MNXM9622 + CoA  (cytosol)
   Genes: 1185660.4.peg.4105

91. MNXR28674
   MNXM5744 + MNXM9622 => MNXM6582 + CoA + H+  (cytosol)
   Genes: 1185660.4.peg.502 or 1185660.4.peg.487 or 1185660.4.peg.176

92. MNXR28666
   MNXM5745 + Glycerol 3-phosphate => MNXM9604 + CoA  (cytosol)
   Genes: 1185660.4.peg.4105

93. MNXR28675
   MNXM5745 + MNXM9604 => MNXM6574 + CoA + H+  (cytosol)
   Genes: 1185660.4.peg.502 or 1185660.4.peg.487 or 1185660.4.peg.176

94. MNXR28667
   MNXM5746 + Glycerol 3-phosphate => MNXM9621 + CoA  (cytosol)
   Genes: 1185660.4.peg.4105

95. MNXR28676
   MNXM5746 + MNXM9621 => MNXM6581 + CoA + H+  (cytosol)
   Genes: 1185660.4.peg.502 or 1185660.4.peg.487 or 1185660.4.peg.176

96. MNXR28717
   MNXM11358 + CMP C9H12N3O8P <=> MNXM8377 + Glycerol 3-phosphate  (cytosol)
   Genes: 1185660.4.peg.496 or 1185660.4.peg.2313

97. MNXR28684
   MNXM8377 + L-Serine => MNXM11359 + CMP C9H12N3O8P + 2 H+  (cytosol)
   Genes: 1185660.4.peg.3482 or 1185660.4.peg.2356

98. MNXR28690
   MNXM11359 + 2 H+ <=> MNXM7294 + CO2  (cytosol)
   Genes: 1185660.4.peg.2635

99. MNXR28718
   MNXM11398 + CMP C9H12N3O8P <=> MNXM8382 + Glycerol 3-phosphate  (cytosol)
   Genes: 1185660.4.peg.496 or 1185660.4.peg.2313

100. MNXR28685
   MNXM8382 + L-Serine => MNXM11399 + CMP C9H12N3O8P + 2 H+  (cytosol)
   Genes: 1185660.4.peg.2356 or 1185660.4.peg.3482

101. MNXR28691
   MNXM11399 + 2 H+ <=> MNXM7308 + CO2  (cytosol)
   Genes: 1185660.4.peg.2635

102. MNXR28719
   MNXM11396 + CMP C9H12N3O8P <=> MNXM8381 + Glycerol 3-phosphate  (cytosol)
   Genes: 1185660.4.peg.496 or 1185660.4.peg.2313

103. MNXR28686
   MNXM8381 + L-Serine => MNXM11397 + CMP C9H12N3O8P + 2 H+  (cytosol)
   Genes: 1185660.4.peg.2356 or 1185660.4.peg.3482

104. MNXR28692
   MNXM11397 + 2 H+ <=> MNXM7307 + CO2  (cytosol)
   Genes: 1185660.4.peg.2635

105. MNXR28720
   MNXM11360 + CMP C9H12N3O8P <=> MNXM8378 + Glycerol 3-phosphate  (cytosol)
   Genes: 1185660.4.peg.2313 or 1185660.4.peg.496

106. MNXR28687
   MNXM8378 + L-Serine => MNXM11361 + CMP C9H12N3O8P + 2 H+  (cytosol)
   Genes: 1185660.4.peg.3482 or 1185660.4.peg.2356

107. MNXR28693
   MNXM11361 + 2 H+ <=> MNXM7295 + CO2  (cytosol)
   Genes: 1185660.4.peg.2635

108. MNXR28721
   MNXM11394 + CMP C9H12N3O8P <=> MNXM8380 + Glycerol 3-phosphate  (cytosol)
   Genes: 1185660.4.peg.2313 or 1185660.4.peg.496

109. MNXR28688
   MNXM8380 + L-Serine => MNXM11395 + CMP C9H12N3O8P + 2 H+  (cytosol)
   Genes: 1185660.4.peg.3482 or 1185660.4.peg.2356

110. MNXR28694
   MNXM11395 + 2 H+ <=> MNXM7306 + CO2  (cytosol)
   Genes: 1185660.4.peg.2635

111. MNXR69693
   MNXM91691 + CMP C9H12N3O8P <=> CDP-1,2-ditetradecanoylglycerol + Glycerol 3-phosphate  (cytosol)
   Genes: 1185660.4.peg.2313 or 1185660.4.peg.496

112. MNXR69813
   CDP-1,2-ditetradecanoylglycerol + L-Serine => MNXM92581 + CMP C9H12N3O8P + 2 H+  (cytosol)
   Genes: 1185660.4.peg.2356 or 1185660.4.peg.3482

113. MNXR69802
   MNXM2859 + CO2 <=> MNXM92581 + 2 H+  (cytosol)
   Genes: 1185660.4.peg.2635

114. MNXR69694
   MNXM91690 + CMP C9H12N3O8P <=> CDP-1,2-ditetradec-7-enoylglycerol + Glycerol 3-phosphate  (cytosol)
   Genes: 1185660.4.peg.496 or 1185660.4.peg.2313

115. MNXR69814
   CDP-1,2-ditetradec-7-enoylglycerol + L-Serine => MNXM92580 + CMP C9H12N3O8P + 2 H+  (cytosol)
   Genes: 1185660.4.peg.3482 or 1185660.4.peg.2356

116. MNXR94266
   MNXM146608 + CO2 <=> MNXM92580 + 2 H+  (cytosol)
   Genes: 1185660.4.peg.2635

117. MNXR8219
   MNXM3907 + cmp_nate <=> MNXM4462 + CMP C9H12N3O8P  (cytosol)
   Genes: 1185660.4.peg.3117 or 1185660.4.peg.2670

118. MNXR85248
   MNXM145618 + cmp_nate <=> MNXM5051 + CMP C9H12N3O8P + 2 H+  (cytosol)
   Genes: 1185660.4.peg.3117 or 1185660.4.peg.2670

119. MNXR85267
   MNXM1225 + cmp_nate + H+ <=> MNXM44096 + CMP C9H12N3O8P  (cytosol)
   Genes: 1185660.4.peg.3117 or 1185660.4.peg.2670

120. MNXR85310
   MNXM2348 + H2O + 2 H+ <=> MNXM44096 + N-Acetylneuraminate  (cytosol)
   Genes: 1185660.4.peg.1308 or 1185660.4.peg.1420 or 1185660.4.peg.3662

121. MNXR85082
   MNXM145618 + H2O <=> MNXM269 + N-Acetylneuraminate + H+  (cytosol)
   Genes: 1185660.4.peg.3662 or 1185660.4.peg.1420 or 1185660.4.peg.1308

122. MNXR79615
   MNXM2004 + Beta D-Galactose <=> MNXM269 + H2O  (cytosol)
   Genes: 1185660.4.peg.1531 or 1185660.4.peg.4091 or 1185660.4.peg.1532 or 1185660.4.peg.1812 or 1185660.4.peg.2807

123. MNXR85159
   MNXM147517 + H2O <=> MNXM545 + N-Acetylneuraminate  (cytosol)
   Genes: 1185660.4.peg.1420 or 1185660.4.peg.1308 or 1185660.4.peg.3662

124. MNXR85268
   MNXM1225 + N-Acetylneuraminate <=> MNXM2140 + H2O  (cytosol)
   Genes: 1185660.4.peg.1420 or 1185660.4.peg.1308 or 1185660.4.peg.3662

125. MNXR85270
   MNXM2140 + cmp_nate <=> MNXM2348 + CMP C9H12N3O8P + H+  (cytosol)
   Genes: 1185660.4.peg.3117 or 1185660.4.peg.2670

126. MNXR85308
   MNXM2348 + N-Acetylneuraminate <=> MNXM3909 + H2O  (cytosol)
   Genes: 1185660.4.peg.1420 or 1185660.4.peg.1308 or 1185660.4.peg.3662

127. MNXR85306
   MNXM5618 + cmp_nate <=> MNXM3909 + CMP C9H12N3O8P + H+  (cytosol)
   Genes: 1185660.4.peg.2670 or 1185660.4.peg.3117

128. MNXR94061
   MNXM7555 + cmp_nate <=> MNXM44103 + CMP C9H12N3O8P + H+  (cytosol)
   Genes: 1185660.4.peg.2670 or 1185660.4.peg.3117

129. MNXR94063
   MNXM63441 + N-Acetylneuraminate <=> MNXM7555 + H2O  (cytosol)
   Genes: 1185660.4.peg.1308 or 1185660.4.peg.1420 or 1185660.4.peg.3662

130. MNXR69337
   MNXM65309 + Glycerol 3-phosphate + H+ <=> 1-octadec-11-enoyl-sn-glycerol 3-phosphate + H2O  (cytosol)
   Genes: 1185660.4.peg.477

131. MNXR69749
   H2O + 1,2-dioctadec-11-enoyl-sn-glycerol 3-phosphate <=> 1-octadec-11-enoyl-sn-glycerol 3-phosphate + MNXM65309  (cytosol)
   Genes: 1185660.4.peg.1329

132. MNXR69346
   MNXM6608 + H2O <=> MNXM65309 + Glycerophosphoglycerol  (cytosol)
   Genes: 1185660.4.peg.477

133. MNXR69352
   MNXM65309 + Glycerol 3-phosphate + H+ <=> 2-octadec-11-enoyl-sn-glycerol 3-phosphate + H2O  (cytosol)
   Genes: 1185660.4.peg.477

134. MNXR69727
   H2O + 1,2-dioctadec-11-enoyl-sn-glycerol 3-phosphate <=> 2-octadec-11-enoyl-sn-glycerol 3-phosphate + MNXM65309  (cytosol)
   Genes: 1185660.4.peg.1329

135. MNXR69763
   H2O + Phosphatidylglycerol (dioctadec-11-enoyl, n-C18:1) <=> MNXM65309 + MNXM6608  (cytosol)
   Genes: 1185660.4.peg.1329

136. MNXR80383
   MNXM114214 + H2O <=> MNXM65309 + Sn-Glycero-3-phosphoethanolamine  (cytosol)
   Genes: 1185660.4.peg.477

137. MNXR80406
   MNXM114214 + MNXM65309 <=> H2O + Phosphatidylethanolamine (dioctadec-11-enoyl, n-C18:1)  (cytosol)
   Genes: 1185660.4.peg.1329

138. MNXR94248
   MNXM146496 + MNXM65309 <=> H2O + Phosphatidylethanolamine (dioctadec-11-enoyl, n-C18:1)  (cytosol)
   Genes: 1185660.4.peg.1329

139. MNXR94220
   MNXM146496 + H2O <=> MNXM65309 + Sn-Glycero-3-phosphoethanolamine  (cytosol)
   Genes: 1185660.4.peg.477

140. MNXR94227
   MNXM146500 + H2O <=> MNXM65309 + Glycerophosphoglycerol  (cytosol)
   Genes: 1185660.4.peg.477

141. MNXR94255
   MNXM146500 + MNXM65309 <=> H2O + Phosphatidylglycerol (dioctadec-11-enoyl, n-C18:1)  (cytosol)
   Genes: 1185660.4.peg.1329

142. fatty-acid--CoA ligase (octadecenoate) (rxn09448_c0)
   MNXM65309 + ATP C10H12N5O13P3 + CoA => AMP C10H12N5O7P + Octadecenoyl-CoA (n-C18:1CoA) + Diphosphate  (cytosol)
   Genes: 1185660.4.peg.3392 or 1185660.4.peg.1922

143. MNXR94197
   MNXM147673 + H2O <=> Dodecanoate (n-C12:0) + Glycerophosphoglycerol + H+  (cytosol)
   Genes: 1185660.4.peg.477

144. MNXR94194
   MNXM147670 + H2O <=> Dodecanoate (n-C12:0) + Sn-Glycero-3-phosphoethanolamine + H+  (cytosol)
   Genes: 1185660.4.peg.477

145. MNXR94217
   MNXM146494 + H2O <=> Dodecanoate (n-C12:0) + Sn-Glycero-3-phosphoethanolamine + H+  (cytosol)
   Genes: 1185660.4.peg.477

146. MNXR94221
   MNXM146498 + H2O <=> Dodecanoate (n-C12:0) + Glycerophosphoglycerol + H+  (cytosol)
   Genes: 1185660.4.peg.477

147. MNXR94245
   MNXM146494 + Dodecanoate (n-C12:0) + H+ <=> H2O + Phosphatidylethanolamine (didodecanoyl, n-C12:0)  (cytosol)
   Genes: 1185660.4.peg.1329

148. MNXR94256
   MNXM147670 + Dodecanoate (n-C12:0) + H+ <=> H2O + Phosphatidylethanolamine (didodecanoyl, n-C12:0)  (cytosol)
   Genes: 1185660.4.peg.1329

149. MNXR94249
   MNXM146498 + Dodecanoate (n-C12:0) + H+ <=> H2O + Phosphatidylglycerol (didodecanoyl, n-C12:0)  (cytosol)
   Genes: 1185660.4.peg.1329

150. MNXR94260
   MNXM147673 + Dodecanoate (n-C12:0) + H+ <=> H2O + Phosphatidylglycerol (didodecanoyl, n-C12:0)  (cytosol)
   Genes: 1185660.4.peg.1329

151. MNXR94198
   MNXM147678 + H2O <=> Glycerophosphoglycerol + H+ + Tetradecanoate (n-C14:0)  (cytosol)
   Genes: 1185660.4.peg.477

152. MNXR94199
   MNXM147677 + H2O <=> Glycerophosphoglycerol + Tetradecenoate (n-C14:1)  (cytosol)
   Genes: 1185660.4.peg.477

153. MNXR94200
   Glycerophosphoglycerol + H+ + Hexadecanoate (n-C16:0) <=> MNXM147675 + H2O  (cytosol)
   Genes: 1185660.4.peg.477

154. MNXR94263
   MNXM147675 + H+ + Hexadecanoate (n-C16:0) <=> H2O + Phosphatidylglycerol (dihexadecanoyl, n-C16:0)  (cytosol)
   Genes: 1185660.4.peg.1329

155. MNXR80553
   2 Phosphatidylglycerol (dihexadecanoyl, n-C16:0) <=> MNXM6370 + Glycerol  (cytosol)
   Genes: 1185660.4.peg.4257 or 1185660.4.peg.4173 or 1185660.4.peg.9 or 1185660.4.peg.3980

156. MNXR80555
   MNXM6440 + Glycerol <=> 2 Phosphatidylglycerol (dioctadecanoyl, n-C18:0)  (cytosol)
   Genes: 1185660.4.peg.9 or 1185660.4.peg.3980 or 1185660.4.peg.4173 or 1185660.4.peg.4257

157. MNXR94254
   MNXM146501 + H+ + Octadecanoate (n-C18:0) <=> H2O + Phosphatidylglycerol (dioctadecanoyl, n-C18:0)  (cytosol)
   Genes: 1185660.4.peg.1329

158. MNXR94265
   MNXM147676 + H+ + Octadecanoate (n-C18:0) <=> H2O + Phosphatidylglycerol (dioctadecanoyl, n-C18:0)  (cytosol)
   Genes: 1185660.4.peg.1329

159. MNXR80556
   2 MNXM5129 <=> MNXM6297 + Glycerol  (cytosol)
   Genes: 1185660.4.peg.3980 or 1185660.4.peg.9 or 1185660.4.peg.4173 or 1185660.4.peg.4257

160. MNXR80557
   2 MNXM5124 <=> MNXM6175 + Glycerol  (cytosol)
   Genes: 1185660.4.peg.9 or 1185660.4.peg.3980 or 1185660.4.peg.4257 or 1185660.4.peg.4173

161. MNXR80558
   MNXM18772 + Glycerol <=> 2 MNXM5132  (cytosol)
   Genes: 1185660.4.peg.4173 or 1185660.4.peg.4257 or 1185660.4.peg.9 or 1185660.4.peg.3980

162. MNXR80559
   2 MNXM5131 <=> MNXM6301 + Glycerol  (cytosol)
   Genes: 1185660.4.peg.3980 or 1185660.4.peg.9 or 1185660.4.peg.4173 or 1185660.4.peg.4257

163. MNXR80560
   2 MNXM5125 <=> MNXM6176 + Glycerol  (cytosol)
   Genes: 1185660.4.peg.4257 or 1185660.4.peg.4173 or 1185660.4.peg.3980 or 1185660.4.peg.9

164. MNXR80561
   2 MNXM5130 <=> MNXM6298 + Glycerol  (cytosol)
   Genes: 1185660.4.peg.9 or 1185660.4.peg.3980 or 1185660.4.peg.4257 or 1185660.4.peg.4173

165. MNXR94338
   2 MNXM145672 <=> MNXM6335 + Glycerol  (cytosol)
   Genes: 1185660.4.peg.4257 or 1185660.4.peg.4173 or 1185660.4.peg.3980 or 1185660.4.peg.9

166. MNXR94252
   MNXM146342 + H+ + Hexadecanoate (n-C16:0) <=> H2O + Phosphatidylglycerol (dihexadecanoyl, n-C16:0)  (cytosol)
   Genes: 1185660.4.peg.1329

167. MNXR94201
   MNXM147674 + H2O <=> MNXM56352 + Glycerophosphoglycerol  (cytosol)
   Genes: 1185660.4.peg.477

168. MNXR80370
   MNXM56352 + ATP C10H12N5O13P3 + CoA + 3 H+ => AMP C10H12N5O7P + Hexadecenoyl-CoA (n-C16:1CoA) + Diphosphate  (cytosol)
   Genes: 1185660.4.peg.1922 or 1185660.4.peg.3392

169. MNXR80380
   MNXM56352 + Glycerol 3-phosphate + H+ <=> 1-hexadec-9-enoyl-sn-glycerol 3-phosphate + H2O  (cytosol)
   Genes: 1185660.4.peg.477

170. MNXR80403
   H2O + 1,2-dihexadec-9-enoyl-sn-glycerol 3-phosphate <=> 1-hexadec-9-enoyl-sn-glycerol 3-phosphate + MNXM56352  (cytosol)
   Genes: 1185660.4.peg.1329

171. MNXR80385
   MNXM56352 + Glycerol 3-phosphate + H+ <=> 2-hexadec-9-enoyl-sn-glycerol 3-phosphate + H2O  (cytosol)
   Genes: 1185660.4.peg.477

172. MNXR80400
   H2O + 1,2-dihexadec-9-enoyl-sn-glycerol 3-phosphate <=> 2-hexadec-9-enoyl-sn-glycerol 3-phosphate + MNXM56352  (cytosol)
   Genes: 1185660.4.peg.1329

173. MNXR94196
   MNXM147671 + H2O <=> MNXM56352 + Sn-Glycero-3-phosphoethanolamine  (cytosol)
   Genes: 1185660.4.peg.477

174. MNXR94219
   MNXM146495 + H2O <=> MNXM56352 + Sn-Glycero-3-phosphoethanolamine  (cytosol)
   Genes: 1185660.4.peg.477

175. MNXR94225
   MNXM146499 + H2O <=> MNXM56352 + Glycerophosphoglycerol  (cytosol)
   Genes: 1185660.4.peg.477

176. MNXR94247
   MNXM146495 + MNXM56352 <=> H2O + Phosphatidylethanolamine (dihexadec-9enoyl, n-C16:1)  (cytosol)
   Genes: 1185660.4.peg.1329

177. MNXR94259
   MNXM147671 + MNXM56352 <=> H2O + Phosphatidylethanolamine (dihexadec-9enoyl, n-C16:1)  (cytosol)
   Genes: 1185660.4.peg.1329

178. MNXR94253
   MNXM146499 + MNXM56352 <=> H2O + Phosphatidylglycerol (dihexadec-9-enoyl, n-C16:1)  (cytosol)
   Genes: 1185660.4.peg.1329

179. MNXR94264
   MNXM147674 + MNXM56352 <=> H2O + Phosphatidylglycerol (dihexadec-9-enoyl, n-C16:1)  (cytosol)
   Genes: 1185660.4.peg.1329

180. MNXR94202
   MNXM147676 + H2O <=> Glycerophosphoglycerol + H+ + Octadecanoate (n-C18:0)  (cytosol)
   Genes: 1185660.4.peg.477

181. MNXR94222
   MNXM146503 + H2O <=> Glycerophosphoglycerol + H+ + Tetradecanoate (n-C14:0)  (cytosol)
   Genes: 1185660.4.peg.477

182. MNXR94224
   Glycerophosphoglycerol + H+ + Hexadecanoate (n-C16:0) <=> MNXM146342 + H2O  (cytosol)
   Genes: 1185660.4.peg.477

183. MNXR94226
   MNXM146501 + H2O <=> Glycerophosphoglycerol + H+ + Octadecanoate (n-C18:0)  (cytosol)
   Genes: 1185660.4.peg.477

184. MNXR80405
   MNXM114214 + 3 H+ + Octadecanoate (n-C18:0) <=> H2O + Phosphatidylethanolamine (dioctadecanoyl, n-C18:0)  (cytosol)
   Genes: 1185660.4.peg.1329

185. MNXR3277
   Sn-Glycero-3-phosphoethanolamine + H+ + Tetradecanoate (n-C14:0) <=> MNXM6598 + H2O  (cytosol)
   Genes: 1185660.4.peg.477

186. MNXR4335
   MNXM6598 + H+ + Tetradecanoate (n-C14:0) <=> MNXM2859 + H2O  (cytosol)
   Genes: 1185660.4.peg.1329

187. MNXR4313
   MNXM3446 + H+ + Tetradecanoate (n-C14:0) <=> MNXM2859 + H2O  (cytosol)
   Genes: 1185660.4.peg.1329

188. MNXR3312
   Sn-Glycero-3-phosphoethanolamine + H+ + Tetradecanoate (n-C14:0) <=> MNXM3446 + H2O  (cytosol)
   Genes: 1185660.4.peg.477

189. MNXR94250
   MNXM145672 + H2O <=> MNXM146503 + H+ + Tetradecanoate (n-C14:0)  (cytosol)
   Genes: 1185660.4.peg.1329

190. MNXR94261
   MNXM145672 + H2O <=> MNXM147678 + H+ + Tetradecanoate (n-C14:0)  (cytosol)
   Genes: 1185660.4.peg.1329

191. MNXR3279
   Sn-Glycero-3-phosphoethanolamine + H+ + Hexadecanoate (n-C16:0) <=> MNXM6600 + H2O  (cytosol)
   Genes: 1185660.4.peg.477

192. MNXR94258
   MNXM6600 + H+ + Hexadecanoate (n-C16:0) <=> H2O + Phosphatidylethanolamine (dihexadecanoyl, n-C16:0)  (cytosol)
   Genes: 1185660.4.peg.1329

193. MNXR94195
   MNXM147672 + H2O <=> Sn-Glycero-3-phosphoethanolamine + Tetradecenoate (n-C14:1)  (cytosol)
   Genes: 1185660.4.peg.477

194. MNXR92341
   Glycerol 3-phosphate + Stearoyl-CoA (n-C18:0CoA) => 1-octadecanoyl-sn-glycerol 3-phosphate + CoA  (cytosol)
   Genes: 1185660.4.peg.4105

195. MNXR94334
   1-octadecanoyl-sn-glycerol 3-phosphate + Stearoyl-CoA (n-C18:0CoA) => CoA + 1,2-dioctadecanoyl-sn-glycerol 3-phosphate  (cytosol)
   Genes: 1185660.4.peg.502 or 1185660.4.peg.487 or 1185660.4.peg.176

196. MNXR94183
   MNXM146748 + ATP C10H12N5O13P3 <=> ADP C10H12N5O10P2 + H+ + 1,2-dioctadecanoyl-sn-glycerol 3-phosphate  (cytosol)
   Genes: 1185660.4.peg.885

197. MNXR15510
   MNXM1183 + Glycine <=> Glycochenodeoxycholate + H2O  (cytosol)
   Genes: 1185660.4.peg.1822 or 1185660.4.peg.2057 or 1185660.4.peg.3651

198. MNXR2832
   ATP C10H12N5O13P3 + Gamma-L-Glutamyl-L-cysteine + Glycine => MNXM57 + ADP C10H12N5O10P2 + H+ + Phosphate  (cytosol)
   Genes: 1185660.4.peg.2826

199. MNXR2826
   Oxidized glutathione + H+ + NADPH <=> 2 MNXM57 + NADP+  (cytosol)
   Genes: 1185660.4.peg.2659

200. MNXR31648
   MNXM57 + H2O <=> Cys Gly C5H10N2O3S + L-Glutamate  (cytosol)
   Genes: 1185660.4.peg.302 or 1185660.4.peg.3279 or 1185660.4.peg.2166

201. AOOA
   L-Glutamate + 3-(Imidazol-4-yl)-2-oxopropyl phosphate <=> 2-Oxoglutarate + L-Histidinol phosphate  (cytosol)
   Genes: unknown gene and 1185660.4.peg.1874

202. MNXR32524
   2-Hydroxy-3-(4-hydroxyphenyl)propenoate + L-Glutamate <=> 2-Oxoglutarate + L-Tyrosine  (cytosol)
   Genes: (1185660.4.peg.3324 or 1185660.4.peg.655) or (1185660.4.peg.1874 and unknown gene)

203. MNXR33771
   4-Hydroxy-L-glutamate + 2-Oxoglutarate <=> 4 Hydroxy 2 oxoglutarate C5H4O6 + L-Glutamate  (cytosol)
   Genes: 1185660.4.peg.3324 or 1185660.4.peg.655

204. MNXR33807
   ATP C10H12N5O13P3 + L-Glutamate <=> MNXM4027 + ADP C10H12N5O10P2  (cytosol)
   Genes: 1185660.4.peg.3372

205. MNXR63973
   L-Glutamate + Glycine <=> MNXM55454 + H2O  (cytosol)
   Genes: (1185660.4.peg.3572 or 1185660.4.peg.1672) or 1185660.4.peg.3472 or 1185660.4.peg.3347 or 1185660.4.peg.231 or 1185660.4.peg.3858 or 1185660.4.peg.231

206. MNXR74185
   MNXM1014 + L-Glutamate <=> MNXM11629 + H2O  (cytosol)
   Genes: 1185660.4.peg.3279 or 1185660.4.peg.302 or 1185660.4.peg.2166

207. MNXR79548
   MNXM114147 + L-Glutamate <=> 2-Oxoglutarate + L-Isoleucine  (cytosol)
   Genes: 1185660.4.peg.953

208. MNXR70375
   2-Oxoglutarate + H+ + Thiamine diphosphate => MNXM3480 + CO2  (cytosol)
   Genes: 1185660.4.peg.1389

209. MNXR79613
   MNXM3480 + Lipoamide C8H15NOS2 <=> S Succinyldihydrolipoamide C12H20NO4S2 + Thiamine diphosphate  (cytosol)
   Genes: 1185660.4.peg.1389

210. MNXR80306
   2-Methyl-1-hydroxypropyl-ThPP + Lipoamide C8H15NOS2 <=> MNXM5034 + H+ + Thiamine diphosphate  (cytosol)
   Genes: 1185660.4.peg.414 and 1185660.4.peg.415

211. MNXR79575
   Dihydrolipoamide C8H17NOS2 + Isobutyryl-CoA <=> MNXM5034 + CoA + 2 H+  (cytosol)
   Genes: 1185660.4.peg.412

212. MNXR80308
   MNXM114147 + H+ + Thiamine diphosphate => 2-Methyl-1-hydroxybutyl-ThPP + CO2  (cytosol)
   Genes: 1185660.4.peg.415 and 1185660.4.peg.414

213. MNXR80309
   2-Methyl-1-hydroxybutyl-ThPP + Lipoamide C8H15NOS2 <=> MNXM5588 + H+ + Thiamine diphosphate  (cytosol)
   Genes: 1185660.4.peg.415 and 1185660.4.peg.414

214. MNXR80058
   2-Methylbutanoyl-CoA + Dihydrolipoamide C8H17NOS2 <=> MNXM5588 + CoA + H+  (cytosol)
   Genes: 1185660.4.peg.412

215. MNXR93748
   MNXM114147 + H+ + NADH + Ammonium <=> H2O + L-Isoleucine + NAD+  (cytosol)
   Genes: 1185660.4.peg.1583

216. MNXR79647
   MNXM1014 + L-Glutamate + H+ => MNXM8633 + CO2 + H2O  (cytosol)
   Genes: 1185660.4.peg.2166 or 1185660.4.peg.302 or 1185660.4.peg.3279

217. MNXR29607
   Glycine + L-Tyrosine <=> MNXM8671 + H2O  (cytosol)
   Genes: (1185660.4.peg.1672 or 1185660.4.peg.3572) or 1185660.4.peg.3472 or 1185660.4.peg.3347 or 1185660.4.peg.231 or 1185660.4.peg.3858 or 1185660.4.peg.231